EMBL GEMs Prochlorococcus marinus str AS9601: Folate Metabolism
Organism: Prochlorococcus marinus str AS9601
10 reactions and 10 genes.
The model file names no subsystems; reactions are grouped by the subsystem or pathway that their identifiers have in BiGG, VMH, KEGG or MetaCyc, so a group may be only a fragment of its pathway.

reaction | equation | compartment | EC | gene rule | PMID
Glycolaldehyde dehydrogenase | Glycolaldehyde + H2O + Nicotinamide adenine dinucleotide → Glycolate + 2 H+ + Nicotinamide adenine dinucleotide - reduced | cytosol | 1.2.1.21 | WP_011817819.1 | -
2-amino-4-hydroxy-6-hydroxymethyldihydropteridine diphosphokinase | ATP + 2 Amino 4 hydroxy 6 hydroxymethyl 7 8 dihydropteridine → AMP + H+ + 2 Amino 4 hydroxy 6 hydroxymethyl 7 8 dihydropteridine diphosphate | cytosol | - | WP_011817779.1 | -
Dihydropteroate synthase | 4-Aminobenzoate + 2 Amino 4 hydroxy 6 hydroxymethyl 7 8 dihydropteridine diphosphate → Dihydropteroate + Diphosphate | cytosol | 2.5.1.15 | WP_041484533.1 | -
Aminomethyltransferase | 5-Formyltetrahydrofolate + H+ → H2O + 5,10-Methenyltetrahydrofolate | cytosol | 2.1.2.10 | WP_011819298.1 | -
Methenyltetrahydrofolate cyclohydrolase | H2O + 5,10-Methenyltetrahydrofolate ⇌ 10-Formyltetrahydrofolate + H+ | cytosol | 3.5.4.9 | WP_011818605.1 | -
Formyltetrahydrofolate deformylase | 10-Formyltetrahydrofolate + H2O → Formate + H+ + 5,6,7,8-Tetrahydrofolate | cytosol | 3.5.1.10 | WP_041484643.1 | -
Glycine Cleavage System | Glycine + Nicotinamide adenine dinucleotide + 5,6,7,8-Tetrahydrofolate → CO2 + 5,10-Methylenetetrahydrofolate + Nicotinamide adenine dinucleotide - reduced + Ammonium | cytosol | 2.1.2.10 | WP_011818916.1 and WP_011819278.1 and WP_011819279.1 and WP_011819298.1 | -
Methylenetetrahydrofolate dehydrogenase (NADP) | 5,10-Methylenetetrahydrofolate + Nicotinamide adenine dinucleotide phosphate ⇌ 5,10-Methenyltetrahydrofolate + Nicotinamide adenine dinucleotide phosphate - reduced | cytosol | 1.5.1.5 | WP_011818605.1 | -
Tetrahydrofolate aminomethyltransferase | H2O + 5,10-Methenyltetrahydrofolate → 5-Formyltetrahydrofolate + H+ | cytosol | 2.1.2.10 | - | -
5 10 methylenetetrahydrofolatereductase  NADPH | 2 H+ + 5,10-Methylenetetrahydrofolate + Nicotinamide adenine dinucleotide phosphate - reduced → 5-Methyltetrahydrofolate + Nicotinamide adenine dinucleotide phosphate | cytosol | 1.5.1.20 | WP_011817645.1 | -